CTP biosynthesis via de novo pathway in Piprites chloris

Class: Pyrimidine metabolism. Proteins placed by automatic annotation (unreviewed entries).

Sub-pathway: CTP from UDP
Step 2 of 2: CTP synthase (glutamine hydrolyzing) (EC 6.3.4.2). Genes: Ctps1 (PIPCHL_R14840, A0A7L0J9Z3)
  UTP + L-glutamine + ATP + H2O = CTP + L-glutamate + ADP + phosphate + 2 H(+) [RHEA:26426]
